Organism: Tardiphaga robiniae 581, genome GCF_014189415.1 (Alphaproteobacteria); 10 of 18 orthologous groups of one pathway present.

- Pgi, Glucose-6-phosphate isomerase (COG0166; EC 5.3.1.9): HB776_RS01515 (WP_184514518.1, 950 aa)
  alpha-D-glucose 6-phosphate = beta-D-fructose 6-phosphate
- OxdD, Oxalate decarboxylase/archaeal phosphoglucose isomerase (COG2140; EC 5.3.1.9): HB776_RS30370 (WP_184513900.1, 415 aa)
  alpha-D-glucose 6-phosphate = beta-D-fructose 6-phosphate
- RbsK, 6-phosphofructokinase, ribokinase family (COG0524; EC 2.7.1.11): HB776_RS03935 (WP_184515359.1, 303 aa), HB776_RS03940 (WP_184515362.1, 297 aa), HB776_RS05335 (WP_184515805.1, 307 aa), HB776_RS23310 (WP_184512432.1, 333 aa)
  beta-D-fructose 6-phosphate + ATP = beta-D-fructose 1,6-bisphosphate + ADP + H(+)
- Fba, Fructose bisphosphate aldolase, class II (COG0191; EC 4.1.2.13): HB776_RS15645 (WP_175368324.1, 355 aa), HB776_RS18550 (WP_184511863.1, 361 aa)
  beta-D-fructose 1,6-bisphosphate = D-glyceraldehyde 3-phosphate + dihydroxyacetone phosphate
- Fba1, Fructose bisphosphate aldolase, class I (COG3588; EC 4.1.2.13): HB776_RS15650 (WP_184511492.1, 341 aa)
  beta-D-fructose 1,6-bisphosphate = D-glyceraldehyde 3-phosphate + dihydroxyacetone phosphate
- TpiA, Triosephosphate isomerase (COG0149; EC 5.3.1.1): HB776_RS06720 (WP_184516242.1, 257 aa)
  D-glyceraldehyde 3-phosphate = dihydroxyacetone phosphate
- GapA, Glyceraldehyde-3-phosphate dehydrogenase (COG0057; EC 1.2.1.12): HB776_RS15630 (WP_184519216.1, 336 aa)
  D-glyceraldehyde 3-phosphate + phosphate + NAD(+) = (2R)-3-phospho-glyceroyl phosphate + NADH + H(+)
- Pgk, 3-phosphoglycerate kinase (COG0126; EC 2.7.2.3): HB776_RS15635 (WP_184519219.1, 397 aa)
  (2R)-3-phosphoglycerate + ATP = (2R)-3-phospho-glyceroyl phosphate + ADP
- GpmA, Phosphoglycerate mutase, BPG-dependent (COG0588; EC 5.4.2.11): HB776_RS17260 (WP_184511692.1, 228 aa), HB776_RS24260 (WP_184512526.1, 207 aa)
  (2R)-2-phosphoglycerate = (2R)-3-phosphoglycerate
- Eno, Enolase (COG0148; EC 4.2.1.11): HB776_RS06785 (WP_089264507.1, 427 aa)
  (2R)-2-phosphoglycerate = phosphoenolpyruvate + H2O
Not found in this genome: Glk (COG0837), Hxk (COG5026), PfkA (COG0205), Pfk2 (COG4809), FbaB (COG1830), GpmI (COG0696), ApgM (COG3635), PykF (COG0469)

Pathway or system: Glycolysis.
